Oxidative phosphorylation - Arcobacter iocasae
KEGG pathway aie00190
Organism: Arcobacter iocasae (Prokaryotes > Bacteria > Campylobacterota > Arcobacter)
Derived from the reference map by orthology, which does not show that the pathway is active here.
Only part of this genome's gene assignments is listed here.
Class: Metabolism > Energy metabolism

Reactions
- Succinate + Quinone => Fumarate + Hydroquinone. Quinone + Succinate <=> Hydroquinone + Fumarate (R02164, EC 1.3.5.1). Catalysed by succinate dehydrogenase iron-sulfur subunit: LXN10_04170.
- Ubiquinone + NADH + H+ => Ubiquinol + NAD+. Ubiquinone + NADH + H+ + 4 H+ <=> Ubiquinol + NAD+ + 4 H+ (R11945, EC 7.1.1.2). Catalysed by NADH-quinone oxidoreductase subunit D: nuoD (LXN10_05775); NADH-quinone oxidoreductase subunit I: nuoI (LXN10_05750); NADH-quinone oxidoreductase subunit K: nuoK (LXN10_04140), nuoK (LXN10_05740); NADH-quinone oxidoreductase subunit L: nuoL (LXN10_04145), nuoL (LXN10_05735); NADH-quinone oxidoreductase subunit M: LXN10_04150.

Other genes on the map
- LXN10_06575: hypothetical protein [K00404; EC 7.1.1.9]
- ccoO (LXN10_06190): cytochrome c oxidase cbb3-type subunit II [K00405]
- ccoO (LXN10_08870): cytochrome c oxidase cbb3-type subunit II [K00405]
- LXN10_09110: Rieske 2Fe-2S domain-containing protein [K00411; EC 7.1.1.8]
- cydB (LXN10_09825): cytochrome bd ubiquinol oxidase subunit II [K00426; EC 7.1.1.7]
- LXN10_09135: F0F1 ATP synthase subunit A [K02108]
- atpA (LXN10_02445): F-type H+/Na+-transporting ATPase subunit alpha [K02111; EC 7.1.2.2, 7.2.2.1]
- atpD (LXN10_02435): F-type H+/Na+-transporting ATPase subunit beta [K02112; EC 7.1.2.2, 7.2.2.1]
- ppk2 (LXN10_02840): polyphosphate kinase [K22468; EC 2.7.4.34]
- ppk2 (LXN10_02845): polyphosphate kinase [K22468; EC 2.7.4.34]

Modules complete in this genome
- Cytochrome c oxidase, cbb3-type (M00156)
- NADH:quinone oxidoreductase, prokaryotes (M00144)
- Cytochrome bc1 complex respiratory unit (M00151)
- F-type ATPase, prokaryotes and chloroplasts (M00157)
